A KEGG organism pathway
Organism: Saccharothrix sp. 6-C (Prokaryotes > Bacteria > Actinomycetota > Saccharothrix)
The steps and any description are KEGG's general ones. This genome's genes are matched to them by orthology.
Only part of this genome's gene assignments is listed here.

Reactions
O-Phospho-L-serine => N-[(2S)-2-Amino-2-carboxyethyl]-L-glutamate. O-Phospho-L-serine + L-Glutamate <=> N-[(2S)-2-Amino-2-carboxyethyl]-L-glutamate + Orthophosphate (R11705, EC 2.5.1.140). Catalysed by N-(2-amino-2-carboxyethyl)-L-glutamate synthase: sbnA (IOD16_11975).

Name of this pathway: Biosynthesis of various antibiotics - Saccharothrix sp. 6-C
KEGG pathway sacx00998
Class: Metabolism > Biosynthesis of other secondary metabolites
